Organism: Mus musculus (translated from human by orthology)
Evidence: text mining, prediction, high-throughput screens or automatic expansion of pathway diagrams; not curated as such by hand

Text-mined or predicted regulation:
1. Dmtf1 (Cyclin-D-binding Myb-like transcription factor 1) induces transcription of [this gene product] [ExTRI; PMID 9786929]
2. Mybl2 (Myb-related protein B) induces transcription of [this gene product] [GEREDB; PMID 9419419]
3. Zfhx3 induces transcription of [this gene product] [ExTRI, GEREDB; PMID 10623580]
4. Transcription factors without a cited paper, each regulates transcription of [this gene product]: Cebpa, Egr1, Esr1, Gata2, Hnf4a, Prdm14, Tal1, Tfap2c [PAZAR, DoRothEA confidence D]; Erg, Fli1 [RegNetwork, TRED, DoRothEA confidence D]; Nr3c1 [ENCODE-proximal]

Target: Anpep
Identifier: P97449
Protein name: Aminopeptidase N